Organism: Marinobacterium aestuarii. Proteins placed by automatic annotation (unreviewed entries).

Member: enoyl-[acyl-carrier-protein] reductase (NADH) (EC 1.3.1.9). Genes: A8C75_14425 (A0A1A9F4X9)
  a 2,3-saturated acyl-[ACP] + NAD(+) = a (2E)-enoyl-[ACP] + NADH + H(+) [RHEA:10240]
Member: enoyl-[acyl-carrier-protein] reductase (NADH) (EC 1.3.1.9); trans-2-enoyl-CoA reductase (NAD(+)) (EC 1.3.1.44). Genes: fabV (A8C75_07695, A0A1A9EW60)
  a 2,3-saturated acyl-[ACP] + NAD(+) = a (2E)-enoyl-[ACP] + NADH + H(+) [RHEA:10240]
  a 2,3-saturated acyl-CoA + NAD(+) = a (2E)-enoyl-CoA + NADH + H(+) [RHEA:18177]
Member: 3-hydroxyacyl-[acyl-carrier-protein] dehydratase (EC 4.2.1.59); trans-2-decenoyl-[acyl-carrier-protein] isomerase (EC 5.3.3.14). Genes: fabA (A8C75_21085, A0A1A9F3Q9)
  a (3R)-hydroxyacyl-[ACP] = a (2E)-enoyl-[ACP] + H2O [RHEA:13097]
  (3R)-hydroxydecanoyl-[ACP] = (2E)-decenoyl-[ACP] + H2O [RHEA:41860]
  (2E)-decenoyl-[ACP] = (3Z)-decenoyl-[ACP] [RHEA:23568]
Member: 3-oxoacyl-[acyl-carrier-protein] reductase (EC 1.1.1.100). Genes: fabG (A8C75_09340, A0A1A9EXQ0)
  a (3R)-hydroxyacyl-[ACP] + NADP(+) = a 3-oxoacyl-[ACP] + NADPH + H(+) [RHEA:17397]
Member: beta-ketoacyl-[acyl-carrier-protein] synthase I (EC 2.3.1.41). Genes: A8C75_21090 (A0A1A9F4T0)
  a fatty acyl-[ACP] + malonyl-[ACP] + H(+) = a 3-oxoacyl-[ACP] + holo-[ACP] + CO2 [RHEA:22836]
  (3Z)-decenoyl-[ACP] + malonyl-[ACP] + H(+) = 3-oxo-(5Z)-dodecenoyl-[ACP] + holo-[ACP] + CO2 [RHEA:54940]
Member: beta-ketoacyl-[acyl-carrier-protein] synthase I (EC 2.3.1.41); beta-ketoacyl-[acyl-carrier-protein] synthase II (EC 2.3.1.179). Genes: A8C75_09350 (A0A1A9EXR6)
  a fatty acyl-[ACP] + malonyl-[ACP] + H(+) = a 3-oxoacyl-[ACP] + holo-[ACP] + CO2 [RHEA:22836]
  (9Z)-hexadecenoyl-[ACP] + malonyl-[ACP] + H(+) = 3-oxo-(11Z)-octadecenoyl-[ACP] + holo-[ACP] + CO2 [RHEA:55040]
Other members. Genes: A8C75_03515 (A0A1A9EV15), acpP (A8C75_09345, A0A1A9EXM1), A8C75_17155 (A0A1A9F2N0)

Pathway: fatty acid biosynthesis (lipid metabolism) in Marinobacterium aestuarii.
